Organism: Actinoplanes regularis. Proteins placed by automatic annotation (unreviewed entries).

Member: glucose-1-phosphate adenylyltransferase (EC 2.7.7.27). Genes: glgC (SAMN06264365_104221, A0A238Y5B5)
  alpha-D-glucose 1-phosphate + ATP + H(+) = ADP-alpha-D-glucose + diphosphate [RHEA:12120]
Member: starch synthase (EC 2.4.1.21). Genes: glgA (SAMN06264365_14226, A0A239K463)
  [(1->4)-alpha-D-glucosyl](n) + ADP-alpha-D-glucose = [(1->4)-alpha-D-glucosyl](n+1) + ADP + H(+) [RHEA:18189]
Member: maltokinase (EC 2.7.1.175). Genes: SAMN06264365_1067 (A0A238ZGZ2)
  D-maltose + ATP = alpha-maltose 1-phosphate + ADP + H(+) [RHEA:31915]
Other members. Genes: glgB (SAMN06264365_1068, A0A238ZGZ5)

Pathway: glycogen biosynthesis (glycan biosynthesis) in Actinoplanes regularis.
